Organism: Ananas comosus
Source: MapMan bin assignment (PLAZA 5.0)

Genes assigned to this bin (2):
- Aco018515
- Aco014765

MapMan bin: Photosynthesis > photophosphorylation > photosystem II > photosynthetic acclimation > non-photochemical quenching (NPQ) > qE/qZ-type quenching > xanthophyll cycle > zeaxanthin epoxidase (ZEP)
Identifier: 1.1.1.5.3.1.2.2
Parent bin: Photosynthesis > photophosphorylation > photosystem II > photosynthetic acclimation > non-photochemical quenching (NPQ) > qE/qZ-type quenching > xanthophyll cycle
